Organism: Paramicrobacterium agarici. Proteins placed by automatic annotation (unreviewed entries).

Sub-pathway: ppGpp from GTP
Step 1 of 2: GTP diphosphokinase (EC 2.7.6.5). Genes: ATJ78_2262 (A0A2A9DWX7)
  GTP + ATP = guanosine 3'-diphosphate 5'-triphosphate + AMP [RHEA:22088]

Pathway: ppGpp biosynthesis (purine metabolism) in Paramicrobacterium agarici.
